# Thiamine metabolism - Serratia grimesii
KEGG pathway sgri00730
Organism: Serratia grimesii (Prokaryotes > Bacteria > Enterobacteria > Serratia)
Derived from the reference map by orthology, which does not show that the pathway is active here.
Only part of this genome's gene assignments is listed here.
Class: Metabolism > Metabolism of cofactors and vitamins

## Thiamine biosynthesis, prokaryotes, AIR (+ DXP/tyrosine) => TMP/TPP (module M00127, complete in this genome)
1. Sulfur-carrier protein => Adenylyl-[sulfur-carrier protein]. Sulfur-carrier protein + ATP <=> Adenylyl-[sulfur-carrier protein] + Diphosphate (R07459, EC 2.7.7.73). Catalysed by sulfur carrier protein ThiS adenylyltransferase: thiF (SGBXF1_00306).
2. Adenylyl-[sulfur-carrier protein] => Thiocarboxy-[sulfur-carrier protein]. [Enzyme]-S-sulfanylcysteine + Adenylyl-[sulfur-carrier protein] + Reduced acceptor <=> AMP + Thiocarboxy-[sulfur-carrier protein] + [Enzyme]-cysteine + Acceptor (R07461, EC 2.8.1.4). Catalysed by tRNA uracil 4-sulfurtransferase: thiI (SGBXF1_01000).
3. New starting compound: L-Tyrosine => Iminoglycine. L-Tyrosine + S-Adenosyl-L-methionine + Reduced acceptor <=> Iminoglycine + 4-Cresol + 5'-Deoxyadenosine + L-Methionine + Acceptor (R10246, EC 4.1.99.19). Catalysed by 2-iminoacetate synthase: thiH (SGBXF1_00303).
4. 1-Deoxy-D-xylulose 5-phosphate + Iminoglycine + Thiocarboxy-[sulfur-carrier protein] => 2-[(2R,5Z)-2-Carboxy-4-methylthiazol-5(2H)-ylidene]ethyl phosphate. 1-Deoxy-D-xylulose 5-phosphate + Iminoglycine + Thiocarboxy-[sulfur-carrier protein] <=> 2-[(2R,5Z)-2-Carboxy-4-methylthiazol-5(2H)-ylidene]ethyl phosphate + Sulfur-carrier protein + 2 H2O (R10247, EC 2.8.1.10). Catalysed by thiazole synthase: thiG (SGBXF1_00304).
5. 2-[(2R,5Z)-2-Carboxy-4-methylthiazol-5(2H)-ylidene]ethyl phosphate => 2-(2-Carboxy-4-methylthiazol-5-yl)ethyl phosphate. Reaction R09977.
6. New starting compound: Aminoimidazole ribotide => 4-Amino-2-methyl-5-(phosphooxymethyl)pyrimidine. Aminoimidazole ribotide + S-Adenosyl-L-methionine <=> 4-Amino-2-methyl-5-(phosphooxymethyl)pyrimidine + 5'-Deoxyadenosine + L-Methionine + Formate + CO (R03472, EC 4.1.99.17). Catalysed by phosphomethylpyrimidine synthase: thiC (SGBXF1_00308).
7. 4-Amino-2-methyl-5-(phosphooxymethyl)pyrimidine => 4-Amino-5-hydroxymethyl-2-methylpyrimidine diphosphate. ATP + 4-Amino-2-methyl-5-(phosphooxymethyl)pyrimidine <=> ADP + 4-Amino-5-hydroxymethyl-2-methylpyrimidine diphosphate (R04509, EC 2.7.4.7). Catalysed by hydroxymethylpyrimidine/phosphomethylpyrimidine kinase: thiD (SGBXF1_03644).
8. 4-Amino-5-hydroxymethyl-2-methylpyrimidine diphosphate + 2-(2-Carboxy-4-methylthiazol-5-yl)ethyl phosphate => Thiamin monophosphate. 4-Amino-5-hydroxymethyl-2-methylpyrimidine diphosphate + 2-(2-Carboxy-4-methylthiazol-5-yl)ethyl phosphate <=> Thiamin monophosphate + Diphosphate + CO2 (R10712, EC 2.5.1.3). Catalysed by thiamine-phosphate pyrophosphorylase: thiE (SGBXF1_00307).
9. Thiamin monophosphate => Thiamin diphosphate. ATP + Thiamin monophosphate <=> ADP + Thiamin diphosphate (R00617, EC 2.7.4.16). Catalysed by thiamine-monophosphate kinase: thiL (SGBXF1_00994).

## Thiamine salvage pathway, HMP/HET => TMP (module M00899, complete in this genome)
1. 5-(2-Hydroxyethyl)-4-methylthiazole => 4-Methyl-5-(2-phosphooxyethyl)thiazole. ATP + 5-(2-Hydroxyethyl)-4-methylthiazole <=> ADP + 4-Methyl-5-(2-phosphooxyethyl)thiazole (R04448, EC 2.7.1.50). Catalysed by hydroxyethylthiazole kinase: thiM (SGBXF1_03645).
2. New starting compound: 4-Amino-5-hydroxymethyl-2-methylpyrimidine => 4-Amino-2-methyl-5-(phosphooxymethyl)pyrimidine. ATP + 4-Amino-5-hydroxymethyl-2-methylpyrimidine <=> ADP + 4-Amino-2-methyl-5-(phosphooxymethyl)pyrimidine (R03471, EC 2.7.1.49). Catalysed by hydroxymethylpyrimidine/phosphomethylpyrimidine kinase: thiD.
3. 4-Amino-2-methyl-5-(phosphooxymethyl)pyrimidine => 4-Amino-5-hydroxymethyl-2-methylpyrimidine diphosphate. Reaction R04509 (thiD), as in step 7 of module M00127.
4. 4-Amino-5-hydroxymethyl-2-methylpyrimidine diphosphate + 4-Methyl-5-(2-phosphooxyethyl)thiazole => Thiamin monophosphate. 4-Amino-5-hydroxymethyl-2-methylpyrimidine diphosphate + 4-Methyl-5-(2-phosphooxyethyl)thiazole <=> Diphosphate + Thiamin monophosphate (R03223, EC 2.5.1.3). Catalysed by thiamine-phosphate pyrophosphorylase: thiE.

## Further reactions
Thiamin monophosphate => Thiamine. Thiamin monophosphate + H2O <=> Thiamine + Orthophosphate (R02135, EC 3.1.3.1, 3.1.3.100). Catalysed by alkaline phosphatase: phoA (SGBXF1_01496); ribosome biogenesis GTPase / thiamine phosphate phosphatase: rsgA (SGBXF1_00362).
Thiamin diphosphate => Thiamin monophosphate. Thiamin diphosphate + H2O <=> Thiamin monophosphate + Orthophosphate (R00615, EC 3.6.1.-). Catalysed by ribosome biogenesis GTPase / thiamine phosphate phosphatase: rsgA.
Thiamin diphosphate => Thiamin triphosphate. Thiamin diphosphate + ADP <=> Thiamin triphosphate + AMP (R11319, EC 2.7.4.3). Catalysed by adenylate kinase: adk (SGBXF1_01058).
Thiamine => 4-Amino-5-hydroxymethyl-2-methylpyrimidine + 5-(2-Hydroxyethyl)-4-methylthiazole. Thiamine + H2O <=> 4-Amino-5-hydroxymethyl-2-methylpyrimidine + 5-(2-Hydroxyethyl)-4-methylthiazole + H+ (R02133, EC 3.5.99.2). Catalysed by thiaminase (transcriptional activator TenA): tenA (SGBXF1_03152).
Thiamine => Thiamin monophosphate. ATP + Thiamine <=> ADP + Thiamin monophosphate (R02134, EC 2.7.1.89). Catalysed by thiamine kinase: thiK (SGBXF1_01940).
4-Amino-5-aminomethyl-2-methylpyrimidine => 4-Amino-5-hydroxymethyl-2-methylpyrimidine. 4-Amino-5-aminomethyl-2-methylpyrimidine + H2O <=> 4-Amino-5-hydroxymethyl-2-methylpyrimidine + Ammonia (R09993, EC 3.5.99.2). Catalysed by thiaminase (transcriptional activator TenA): tenA.
D-Glyceraldehyde 3-phosphate + Pyruvate => 1-Deoxy-D-xylulose 5-phosphate. Pyruvate + D-Glyceraldehyde 3-phosphate <=> 1-Deoxy-D-xylulose 5-phosphate + CO2 (R05636, EC 2.2.1.7). Catalysed by 1-deoxy-D-xylulose-5-phosphate synthase: dxs (SGBXF1_00997).
[Enzyme]-cysteine + L-Cysteine => [Enzyme]-S-sulfanylcysteine. [Enzyme]-cysteine + L-Cysteine <=> [Enzyme]-S-sulfanylcysteine + L-Alanine (R07460, EC 2.8.1.7). Catalysed by cysteine desulfurase: iscS (SGBXF1_03695).

## Modules complete in this genome
Thiamine biosynthesis, prokaryotes, AIR (+ DXP/tyrosine) => TMP/TPP (M00127)
Thiamine salvage pathway, HMP/HET => TMP (M00899)
